Disease: dilated cardiomyopathy 2A
Species: Mus musculus
Database: Rat Genome Database disease ontology annotations
Description: A dilated cardiomyopathy that has material basis in mutation in the TNNI3 gene on chromosome 19q13.
Identifier: DOID:0110460
Synonyms: CARDIOMYOPATHY, CONGESTIVE, AUTOSOMAL RECESSIVE; CMD2A
Parent terms: is a autosomal recessive disease; is a dilated cardiomyopathy
Evidence codes: ISO sequence orthology

Genes annotated directly (1):
- Tnni3 (troponin I, cardiac 3): ISO from CTD; ISO from OMIM; ISO from ClinVar PMID:11735257
